MapMan bin: Multi-process regulation > SnRK1-kinase regulatory system > SnRK1 protein kinase complex > regulatory subunit beta
Species: Solanum lycopersicum
Database: MapMan bin assignment (MapMan store resource 539)
Identifier: 27.3.1.2
Parent bin: Multi-process regulation > SnRK1-kinase regulatory system > SnRK1 protein kinase complex

Genes assigned to this bin (6):
Sip1, Solyc06g010260, LOC101255080, LOC101055581, LOC101055582, GAL83
